FoF1-type ATP synthase in Thiolapillus brandeum Hiromi 1

Genome GCF_000828615.1 (Gammaproteobacteria); 9 of 12 orthologous groups present.

- AtpA, FoF1-type ATP synthase, alpha subunit (COG0056; EC 7.1.2.2): TBH_RS01185 (WP_041064540.1, 513 aa)
  ATP + H2O + 4 H(+)(in) = ADP + phosphate + 5 H(+)(out)
- AtpD, FoF1-type ATP synthase, beta subunit (COG0055; EC 7.1.2.2): TBH_RS01195 (WP_041064545.1, 459 aa)
  ATP + H2O + 4 H(+)(in) = ADP + phosphate + 5 H(+)(out)
- AtpG, FoF1-type ATP synthase, gamma subunit (COG0224; EC 7.1.2.2): TBH_RS01190 (WP_041064543.1, 291 aa)
  ATP + H2O + 4 H(+)(in) = ADP + phosphate + 5 H(+)(out)
- AtpH, FoF1-type ATP synthase, delta subunit (COG0712; EC 7.1.2.2): TBH_RS01180 (WP_041064537.1, 179 aa)
  ATP + H2O + 4 H(+)(in) = ADP + phosphate + 5 H(+)(out)
- AtpC, FoF1-type ATP synthase, epsilon subunit (COG0355; EC 7.1.2.2): TBH_RS01200 (WP_041064547.1, 140 aa)
  ATP + H2O + 4 H(+)(in) = ADP + phosphate + 5 H(+)(out)
- AtpB, FoF1-type ATP synthase, membrane subunit a (COG0356; EC 7.1.2.2): TBH_RS01165 (WP_041064528.1, 288 aa)
  ATP + H2O + 4 H(+)(in) = ADP + phosphate + 5 H(+)(out)
- AtpF, FoF1-type ATP synthase, membrane subunit b or b' (COG0711; EC 7.1.2.2): TBH_RS01175 (WP_041064534.1, 156 aa)
  ATP + H2O + 4 H(+)(in) = ADP + phosphate + 5 H(+)(out)
- AtpE, FoF1-type ATP synthase, membrane subunit c/Archaeal/vacuolar-type H+-ATPase, subunit K (COG0636; EC 7.1.2.2): TBH_RS01170 (WP_041064531.1, 77 aa)
  ATP + H2O + 4 H(+)(in) = ADP + phosphate + 5 H(+)(out)
- AtpI, FoF1-type ATP synthase accessory protein AtpI (COG3312; EC 7.1.2.2): TBH_RS01160 (WP_052469770.1, 129 aa)
  ATP + H2O + 4 H(+)(in) = ADP + phosphate + 5 H(+)(out)
Not found in this genome: AtpZ (COG5336), Atp1 (COG5756), AtpR (COG5757)
